5-phospho-alpha-D-ribose 1-diphosphate biosynthesis in Bacillus salacetis

Class: Metabolic intermediate biosynthesis. Proteins placed by automatic annotation (unreviewed entries).

Sub-pathway: 5-phospho-alpha-D-ribose 1-diphosphate from D-ribose 5-phosphate (route I)
Step 1 of 1: ribose-phosphate diphosphokinase (EC 2.7.6.1). Genes: prs (D3H55_17885, A0A3A1QRR0)
  D-ribose 5-phosphate + ATP = 5-phospho-alpha-D-ribose 1-diphosphate + AMP + H(+) [RHEA:15609]

Not placed at a step:
Member: phosphopentomutase (EC 5.4.2.7). Genes: deoB (D3H55_10835, A0A3A1R1A6)
  alpha-D-ribose 1-phosphate = D-ribose 5-phosphate [RHEA:18793]
  2-deoxy-alpha-D-ribose 1-phosphate = 2-deoxy-D-ribose 5-phosphate [RHEA:27658]
